# Lipid metabolism > phytosterol biosynthesis > plant sterol pathway > obtusifoliol 14-alpha demethylase

Organism: Anthoceros agrestis
Source: MapMan bin assignment (PLAZA 5.0)

Genes assigned to this bin (1):
- AagrBONN_evm.TU.Sc2ySwM_117.1116

Identifier: 5.5.1.2
Parent bin: Lipid metabolism > phytosterol biosynthesis > plant sterol pathway
